Purine and Pyrimidine Biosynthesis in Monashia flava MUSC 78
Subsystem of EMBL GEMs Monashia flava MUSC 78, a genome-scale metabolic model of Monashia flava MUSC 78. It holds 15 reactions and 18 genes.
The model file names no subsystems; reactions are grouped by the subsystem or pathway that their identifiers have in BiGG, VMH, KEGG or MetaCyc, so a group may be only a fragment of its pathway.

- L-Aspartate + GTP + IMP → N6-(1,2-Dicarboxyethyl)-AMP + GDP + 2 H+ + Phosphate in the cytosol. Adenylosuccinate synthase (EC 6.3.4.4), encoded by WP_076263527.1.
- N6-(1,2-Dicarboxyethyl)-AMP ⇌ AMP + Fumarate in the cytosol. Adenylsuccinate lyase (EC 4.3.2.2), encoded by WP_076262310.1.
- (S)-2-[5-Amino-1-(5-phospho-D-ribosyl)imidazole-4-carboxamido]succinate ⇌ 5-Amino-1-(5-Phospho-D-ribosyl)imidazole-4-carboxamide + Fumarate in the cytosol. Adenylosuccinate lyase (EC 4.3.2.2), encoded by WP_076262310.1.
- 10-Formyltetrahydrofolate + 5-Amino-1-(5-Phospho-D-ribosyl)imidazole-4-carboxamide ⇌ 5-Formamido-1-(5-phospho-D-ribosyl)imidazole-4-carboxamide + 5,6,7,8-Tetrahydrofolate in the cytosol. Phosphoribosylaminoimidazolecarboxamide formyltransferase (EC 2.1.2.3), encoded by WP_076261585.1.
- H2O + IMP ⇌ 5-Formamido-1-(5-phospho-D-ribosyl)imidazole-4-carboxamide in the cytosol. IMP cyclohydrolase (EC 3.5.4.10), encoded by WP_076261585.1.
- 10-Formyltetrahydrofolate + N1-(5-Phospho-D-ribosyl)glycinamide ⇌ N2-Formyl-N1-(5-phospho-D-ribosyl)glycinamide + H+ + 5,6,7,8-Tetrahydrofolate in the cytosol. Phosphoribosylglycinamide formyltransferase (EC 2.1.2.2), encoded by WP_083707231.1.
- ATP + N2-Formyl-N1-(5-phospho-D-ribosyl)glycinamide + L-Glutamine + H2O → ADP + 2-(Formamido)-N1-(5-phospho-D-ribosyl)acetamidine + L-Glutamate + H+ + Phosphate in the cytosol. Phosphoribosylformylglycinamidine synthase (EC 6.3.5.3), encoded by WP_076263497.1 and WP_076263499.1.
- ATP + 2-(Formamido)-N1-(5-phospho-D-ribosyl)acetamidine → ADP + 5-amino-1-(5-phospho-D-ribosyl)imidazole + 2 H+ + Phosphate in the cytosol. Phosphoribosylaminoimidazole synthase (EC 6.3.3.1), encoded by WP_076263482.1.
- ATP + L-Glutamine + H2O + UTP → ADP + CTP + L-Glutamate + 2 H+ + Phosphate in the cytosol. CTP synthase (glutamine) (EC 6.3.4.2), no gene assigned.
- L-Glutamine + H2O + 5-Phospho-alpha-D-ribose 1-diphosphate → L-Glutamate + Diphosphate + 5-Phospho-beta-D-ribosylamine in the cytosol. Glutamine phosphoribosyldiphosphate amidotransferase (EC 2.4.2.14), encoded by WP_076258815.1 or WP_076263485.1.
- ATP + Glycine + 5-Phospho-beta-D-ribosylamine ⇌ ADP + N1-(5-Phospho-D-ribosyl)glycinamide + H+ + Phosphate in the cytosol. Phosphoribosylglycinamide synthase (EC 6.3.4.13), encoded by WP_076263506.1.
- H2O + IMP + NAD+ → H+ + NADH + Xanthosine 5'-phosphate in the cytosol. IMP dehydrogenase (EC 1.1.1.205), encoded by WP_076258341.1 or WP_076259721.1 or WP_076261825.1 or (WP_076259720.1 and WP_076259721.1 and WP_076263408.1).
- ATP + Ammonium + Xanthosine 5'-phosphate → AMP + GMP + 2 H+ + Diphosphate in the cytosol. GMP synthase (EC 6.3.5.2), encoded by WP_076260177.1.
- ATP + L-Glutamine + H2O + Xanthosine 5'-phosphate → AMP + L-Glutamate + GMP + 2 H+ + Diphosphate in the cytosol. GMP synthase (EC 6.3.5.2), encoded by WP_076260177.1 or WP_076261616.1.
- 5-amino-1-(5-phospho-D-ribosyl)imidazole-4-carboxylate + L-Aspartate + ATP → (S)-2-[5-Amino-1-(5-phospho-D-ribosyl)imidazole-4-carboxamido]succinate + ADP + H+ + Phosphate in the cytosol. Phosphoribosylaminoimidazolesuccinocarboxamide synthase (EC 6.3.2.6), encoded by WP_076263610.1.

Genes: WP_076262310.1, WP_076263527.1, WP_076261585.1, WP_083707231.1, WP_076258815.1, WP_076263485.1, WP_076260177.1, WP_076261616.1, WP_076258341.1, WP_076259721.1, WP_076261825.1, WP_076259720.1, WP_076263408.1, WP_076263506.1, WP_076263482.1, WP_076263610.1, WP_076263497.1, WP_076263499.1